Organism: Brassica rapa
Source: MapMan bin assignment (PLAZA 5.0)

Genes assigned to this bin (9):
BraA01t04032Z, BraA03t12986Z, BraA10t44196Z, BraA09t40948Z, BraA02t05437Z, BraA05t22380Z, BraA05t23082Z, BraA03t10194Z, BraA01t04549Z

MapMan bin: Protein modification > phosphorylation > CK protein kinase superfamily > protein kinase (MLK)
Identifier: 18.4.4.2
Parent bin: Protein modification > phosphorylation > CK protein kinase superfamily
